Organism: Larus smithsonianus. Proteins placed by automatic annotation (unreviewed entries).

Other members. Genes: Phka2 (LARSMI_R04824, A0A852FZ78), Phka1 (LARSMI_R12835, A0A852G766)

Pathway: glycogen metabolism (glycan biosynthesis) in Larus smithsonianus.
